Ether lipid biosynthesis in Varanus komodoensis

Class: Glycerolipid metabolism. Proteins placed by automatic annotation (unreviewed entries).

Member: alkylglycerone-phosphate synthase (EC 2.5.1.26). Genes: AGPS (A0A8D2IU02)
  a long chain fatty alcohol + a 1-acylglycerone 3-phosphate = a 1-O-alkylglycerone 3-phosphate + a long-chain fatty acid + H(+) [RHEA:36171]
  1-hexadecanoylglycerone 3-phosphate + a long-chain fatty acid = a 1-acylglycerone 3-phosphate + hexadecanoate [RHEA:40727]
  1-hexadecanoylglycerone 3-phosphate + hexadecan-1-ol = 1-O-hexadecylglycerone 3-phosphate + hexadecanoate + H(+) [RHEA:40659]
